External stimuli response > temperature
Citrus clementina, MapMan bin assignment (PLAZA 5.0)

Identifier: 26.4
Parent bin: External stimuli response
Child terms with annotated genes: External stimuli response > temperature > sensing and signalling (5); External stimuli response > temperature > heat response (4); External stimuli response > temperature > cold response (8)

External stimuli response > temperature > sensing and signalling (5):
- LOC18033413 (phytochrome B)
- LOC18039642 (cyclic nucleotide-gated ion channel 2)
- LOC18039643 (cyclic nucleotide-gated ion channel 2)
- LOC18052305 (protein PLASTID TRANSCRIPTIONALLY ACTIVE 12, chloroplastic)
- LOC18053186 (phytochrome E)

External stimuli response > temperature > heat response (4):
LOC18039875 LOC18053750 LOC18050320 LOC18031780

External stimuli response > temperature > cold response (8):
- LOC18042203 (glycine-rich protein 2)
- LOC18049462 (dehydration-responsive element-binding protein 1B)
- LOC18036832 (cold shock protein 1)
- LOC18053888 (cold-responsive protein kinase 1)
- LOC18045312 (GPCR-type G protein COLD1)
- LOC18033409 (dehydration-responsive element-binding protein 1D)
- LOC18051975 (transcription factor ICE1)
- LOC18049601 (cold-responsive protein kinase 1)
